Oribacterium_sp._NK2B42_[OrispNK2B42_FD]-draft (thh32/MiMiC2): butanol and isobutanol biosynthesis (engineered)
Organism: Oribacterium sp. NK2B42
22 reactions and 3 genes.

- NAD + Ethanol <-> H+ + NADH + Acetaldehyde in the cytosol. Ethanol:NAD+ oxidoreductase (EC 1.1.1.1), encoded by scaffold00024_26305_25106.
- NAD + D-erythro-3-Methylmalate -> CO2 + NADH + 2-Oxobutyrate in the cytosol. (2R,3S)-3-methylmalate:NAD+ oxidoreductase (EC 1.1.1.85), encoded by scaffold00012_6400_7395.
- NAD + Glycerol <-> H+ + NADH + D-Glyceraldehyde in the cytosol. Glycerol:NAD+ oxidoreductase (EC 1.1.1.1), encoded by scaffold00024_26305_25106.
- NAD + Retinol <-> H+ + NADH + Retinal in the cytosol. Retinol:NAD+ oxidoreductase (EC 1.1.1.1), encoded by scaffold00024_26305_25106.
- H+ + NADH + Propanal <-> NAD + Optal in the cytosol. Propane-1,3-diol:NAD+ 1-oxidoreductase (EC 1.1.1.202), encoded by scaffold00006_28590_29630 or scaffold00024_26305_25106.
- NAD + 2-phenylethanol <-> H+ + NADH + alpha-Tolualdehyde in the cytosol. Phenylethylalcohol:NAD+ oxidoreductase (EC 1.1.1.1), encoded by scaffold00024_26305_25106.
- NAD + Tyrosol <-> H+ + NADH + 4-Hydroxyphenylacetaldehyde in the cytosol. 4-Hydroxyphenylethanol:NAD+ oxidoreductase (EC 1.1.1.1), encoded by scaffold00024_26305_25106.
- NAD + 3-Isopropylmalate <-> H+ + NADH + 2-isopropyl-3-oxosuccinate in the cytosol. 3-Isopropylmalate:NAD+ oxidoreductase (EC 1.1.1.85), encoded by scaffold00012_6400_7395.
- NAD + 5beta-Cholestane-3alpha,7alpha,26-triol <-> H+ + NADH + 3alpha,7alpha-Dihydroxy-5beta-cholestan-26-al in the cytosol. rxn03282 (EC 1.1.1.1), encoded by scaffold00024_26305_25106.
- NAD + 3,4-Dihydroxyphenylethyleneglycol <-> H+ + NADH + 3,4-Dihydroxymandelaldehyde in the cytosol. 3,4-Dihydroxyphenylethyleneglycol:NAD+ oxidoreductase (EC 1.1.1.1), encoded by scaffold00024_26305_25106.
- NAD + Isoamyl alcohol <-> H+ + NADH + 3-Methylbutanal in the cytosol. 3-Methylbutanol:NAD(P) oxidoreductase (EC 1.1.1.1), encoded by scaffold00024_26305_25106.
- NAD + 1-Naphthalenemethanol <-> H+ + NADH + 1-Naphthaldehyde in the cytosol. 1-hydroxymethylnaphthalene:NAD+ oxidoreductase (EC 1.1.1.1), encoded by scaffold00024_26305_25106.
- NAD + (2-Naphthyl)methanol <-> H+ + NADH + 2-Naphthaldehyde in the cytosol. (2-naphthyl)methanol:NAD+ oxidoreductase (EC 1.1.1.1), encoded by scaffold00024_26305_25106.
- H+ + NADH + Chloral hydrate -> H2O + NAD + Trichloroethanol in the cytosol. Trichloroethanol:NAD+ oxidoreductase (EC 1.1.1.1), encoded by scaffold00024_26305_25106.
- NAD + Choline -> H+ + NADH + Betaine aldehyde in the cytosol. choline dehydrogenase (EC 1.1.1.1), encoded by scaffold00024_26305_25106.
- NADP + Choline <-> H+ + NADPH + Betaine aldehyde in the cytosol. rxn12191 (EC 1.1.1.1), encoded by scaffold00024_26305_25106.
- NAD + 3-Isopropylmalate -> CO2 + NADH + 4MOP in the cytosol. 3-isopropylmalate dehydrogenase (EC 1.1.1.85), encoded by scaffold00012_6400_7395.
- H+ + NADH + Aldophosphamide <-> NAD + Alcophosphamide in the cytosol. alcophosphamide:NAD+ oxidoreductase (EC 1.1.1.1), encoded by scaffold00024_26305_25106.
- NAD + 2-Phenyl-1,3-propanediol monocarbamate <-> H+ + NADH + 3-Carbamoyl-2-phenylpropionaldehyde in the cytosol. 2-phenyl-1,3-propanediol monocarbamate:NAD+ oxidoreductase (EC 1.1.1.1), encoded by scaffold00024_26305_25106.
- NAD + 4-Hydroxy-5-phenyltetrahydro-1,3-oxazin-2-one <-> H+ + NADH + 5-Phenyl-1,3-oxazinane-2,4-dione in the cytosol. 4-hydroxy-5-phenyltetrahydro-1,3-oxazin-2-one:NAD+ oxidoreductase (EC 1.1.1.1), encoded by scaffold00024_26305_25106.
- NAD + trans-3-Chloro-2-propene-1-ol <-> H+ + NADH + 3-Chloroallyl aldehyde in the cytosol. trans-3-Chloro-2-propene-1-ol:NAD+ oxidoreductase (EC 1.1.1.1), encoded by scaffold00024_26305_25106.
- NAD + cis-3-Chloro-2-propene-1-ol <-> H+ + NADH + cis-3-Chloroallyl aldehyde in the cytosol. cis-3-Chloro-2-propene-1-ol:NAD+ oxidoreductase (EC 1.1.1.1), encoded by scaffold00024_26305_25106.

Genes: scaffold00024_26305_25106, scaffold00012_6400_7395, scaffold00006_28590_29630